Organism: Verruconis gallopava. Proteins placed by automatic annotation (unreviewed entries).

Sub-pathway: L-ornithine and urea from L-arginine
Step 1 of 1: arginase (EC 3.5.3.1). Genes: PV09_05702 (A0A0D2A937)
  L-arginine + H2O = urea + L-ornithine [RHEA:20569]

Pathway: urea cycle (nitrogen metabolism) in Verruconis gallopava.
